Menaquinone biosynthesis in Pseudoclavibacter endophyticus

Class: Quinol/quinone metabolism. Proteins placed by automatic annotation (unreviewed entries).

Sub-pathway: menaquinol from 1,4-dihydroxy-2-naphthoate
Step 1 of 2: 1,4-dihydroxy-2-naphthoate polyprenyltransferase (EC 2.5.1.74). Genes: menA (F8O04_01210, A0A6H9WNL5)
  an all-trans-polyprenyl diphosphate + 1,4-dihydroxy-2-naphthoate + H(+) = a 2-demethylmenaquinol + CO2 + diphosphate [RHEA:26478]
Step 2 of 2: demethylmenaquinone methyltransferase (EC 2.1.1.163). Genes: ubiE (F8O04_09860, A0A6H9WPJ9)
  a 2-demethylmenaquinol + S-adenosyl-L-methionine = a menaquinol + S-adenosyl-L-homocysteine + H(+) [RHEA:42640]

Not placed at a step:
Member: o-succinylbenzoate synthase (EC 4.2.1.113). Genes: menC (F8O04_01190, A0A6H9WUS8)
  (1R,6R)-6-hydroxy-2-succinyl-cyclohexa-2,4-diene-1-carboxylate = 2-succinylbenzoate + H2O [RHEA:10196]
Member: 2-succinyl-5-enolpyruvyl-6-hydroxy-3-cyclohexene-1-carboxylic-acid synthase (EC 2.2.1.9). Genes: menD (F8O04_09845, A0A6H9WMQ6)
  isochorismate + 2-oxoglutarate + H(+) = 5-enolpyruvoyl-6-hydroxy-2-succinyl-cyclohex-3-ene-1-carboxylate + CO2 [RHEA:25593]
Member: 1,4-dihydroxy-2-naphthoyl-CoA synthase (EC 4.1.3.36). Genes: menB (F8O04_01200, A0A6H9WJF3)
  2-succinylbenzoyl-CoA + H(+) = 1,4-dihydroxy-2-naphthoyl-CoA + H2O [RHEA:26562]
